GMP biosynthesis in Conchiformibius steedae

Class: Purine metabolism. Proteins placed by automatic annotation (unreviewed entries).

Sub-pathway: GMP from XMP (L-Gln route)
Step 1 of 1: GMP synthase (glutamine-hydrolyzing) (EC 6.3.5.2). Genes: guaA (EII21_01060, A0A3P2A9H2)
  XMP + L-glutamine + ATP + H2O = GMP + L-glutamate + AMP + diphosphate + 2 H(+) [RHEA:11680]
